# Glycine, serine and threonine metabolism - Campylobacter ureolyticus
KEGG pathway cure00260
Organism: Campylobacter ureolyticus (Prokaryotes > Bacteria > Campylobacterota > Campylobacter)
Projected from a reference pathway through KEGG orthologs, so not all of it need apply to this organism.
Class: Metabolism > Amino acid metabolism

Serine is derived from 3-phospho-D-glycerate, an intermediate of glycolysis, and glycine is derived from serine. Threonine is an essential amino acid, which animals cannot synthesize. In bacteria and plants, threonine is derived from aspartate.

Threonine biosynthesis, aspartate => homoserine => threonine (module M00018, complete in this genome):
Step 1: L-Aspartate => 4-Phospho-L-aspartate. ATP + L-Aspartate <=> ADP + 4-Phospho-L-aspartate (R00480, EC 2.7.2.4). Catalysed by aspartate kinase: lysC (CUREO_0807).
Step 2: 4-Phospho-L-aspartate => L-Aspartate 4-semialdehyde. L-Aspartate 4-semialdehyde + Orthophosphate + NADP+ <=> 4-Phospho-L-aspartate + NADPH + H+ (R02291, EC 1.2.1.11). Catalysed by aspartate-semialdehyde dehydrogenase: asd (CUREO_0969).
Step 3: L-Aspartate 4-semialdehyde <=> L-Homoserine. L-Homoserine + NAD+ <=> L-Aspartate 4-semialdehyde + NADH + H+ (R01773, EC 1.1.1.3). Catalysed by homoserine dehydrogenase: hom (CUREO_1653). Alternatively: L-Homoserine + NADP+ <=> L-Aspartate 4-semialdehyde + NADPH + H+ (R01775, EC 1.1.1.3). Catalysed by homoserine dehydrogenase: hom.
Step 4: L-Homoserine => O-Phospho-L-homoserine. ATP + L-Homoserine <=> ADP + O-Phospho-L-homoserine (R01771, EC 2.7.1.39). Catalysed by homoserine kinase: thrB (CUREO_0273).
Step 5: O-Phospho-L-homoserine => L-Threonine. O-Phospho-L-homoserine + H2O <=> L-Threonine + Orthophosphate (R01466, EC 4.2.3.1). Catalysed by threonine synthase: thrC (CUREO_1011).

Serine biosynthesis, glycerate-3P => serine (module M00020, complete in this genome):
Step 1: 3-Phospho-D-glycerate <=> 3-Phosphonooxypyruvate. 3-Phospho-D-glycerate + NAD+ <=> 3-Phosphonooxypyruvate + NADH + H+ (R01513, EC 1.1.1.95). Catalysed by D-3-phosphoglycerate dehydrogenase / 2-oxoglutarate reductase: serA (CUREO_0363).
Step 2: 3-Phosphonooxypyruvate <=> O-Phospho-L-serine. O-Phospho-L-serine + 2-Oxoglutarate <=> 3-Phosphonooxypyruvate + L-Glutamate (R04173, EC 2.6.1.52). Catalysed by phosphoserine aminotransferase: serC (CUREO_1456).
Step 3: O-Phospho-L-serine => L-Serine. O-Phospho-L-serine + H2O <=> L-Serine + Orthophosphate (R00582, EC 3.1.3.3). Catalysed by phosphoserine phosphatase: serB (CUREO_1470).

Further reactions:
- Glycine <=> L-Serine. 5,10-Methylenetetrahydrofolate + Glycine + H2O <=> Tetrahydrofolate + L-Serine (R00945, EC 2.1.2.1). Catalysed by glycine hydroxymethyltransferase: glyA (CUREO_1402).
- L-Serine => Pyruvate. L-Serine <=> Pyruvate + Ammonia (R00220, EC 4.3.1.19). Catalysed by threonine dehydratase: ilvA (CUREO_0840).
- L-Allothreonine => L-2-Amino-3-oxobutanoic acid. L-Allothreonine + NADP+ <=> L-2-Amino-3-oxobutanoic acid + NADPH + H+ (R10851, EC 1.1.1.381). Catalysed by 3-hydroxy acid dehydrogenase / malonic semialdehyde reductase: CUREO_0857.
- L-Threonine => 2-Oxobutanoate. L-Threonine <=> 2-Oxobutanoate + Ammonia (R00996, EC 4.3.1.19). Catalysed by threonine dehydratase: ilvA.
- L-Serine => L-Tryptophan. L-Serine + Indoleglycerol phosphate <=> L-Tryptophan + D-Glyceraldehyde 3-phosphate + H2O (R02722, EC 4.2.1.20). Catalysed by tryptophan synthase alpha chain: trpA (CUREO_0519); tryptophan synthase beta chain: trpB (CUREO_0520).
- D-Glycerate => 2-Phospho-D-glycerate. D-Glycerate + ATP <=> 2-Phospho-D-glycerate + ADP (R08572, EC 2.7.1.165). Catalysed by glycerate 2-kinase: garK (CUREO_1414).
- 2-Phospho-D-glycerate <=> 3-Phospho-D-glycerate (R01518, EC 5.4.2.12). Catalysed by 2,3-bisphosphoglycerate-independent phosphoglycerate mutase: pgm (CUREO_1553).

Modules complete in this genome:
- Serine biosynthesis, glycerate-3P => serine (M00020)
- Threonine biosynthesis, aspartate => homoserine => threonine (M00018)
